Organism: Alkalisalibacterium limincola. Proteins placed by automatic annotation (unreviewed entries).

Other members. Genes: lspA (FU658_02270, A0A5C8KYL8)

Pathway: lipoprotein biosynthesis (signal peptide cleavage) (protein modification) in Alkalisalibacterium limincola.
